Dimethylallyl diphosphate biosynthesis in Motacilla alba

Class: Isoprenoid biosynthesis. Proteins placed by automatic annotation (unreviewed entries).

Sub-pathway: dimethylallyl diphosphate from isopentenyl diphosphate
Step 1 of 1: isopentenyl-diphosphate Delta-isomerase (EC 5.3.3.2). Genes: Idi1 (MOTALB_R06658, A0A7K5C0T1)
  isopentenyl diphosphate = dimethylallyl diphosphate [RHEA:23284]
